Pathway: Glyoxylate and dicarboxylate metabolism - Mirounga leonina (Southern elephant seal)
KEGG pathway mlx00630
Organism: Mirounga leonina (Southern elephant seal) (Eukaryotes > Animals > Mammals > Carnivora)
Projected from a reference pathway through KEGG orthologs, so not all of it need apply to this organism.
Class: Metabolism > Carbohydrate metabolism

Propanoyl-CoA metabolism, propanoyl-CoA => succinyl-CoA (module M00741, complete in this genome):
1) Propanoyl-CoA => (S)-Methylmalonyl-CoA. ATP + Propanoyl-CoA + HCO3- <=> ADP + Orthophosphate + (S)-Methylmalonyl-CoA (R01859, EC 6.4.1.3). Catalysed by propionyl-CoA carboxylase alpha subunit: PCCA (118009262); propionyl-CoA carboxylase beta subunit: PCCB (118004117).
2) (S)-Methylmalonyl-CoA => (R)-Methylmalonyl-CoA. (R)-Methylmalonyl-CoA <=> (S)-Methylmalonyl-CoA (R02765, EC 5.1.99.1). Catalysed by methylmalonyl-CoA/ethylmalonyl-CoA epimerase: MCEE (118022973).
3) (R)-Methylmalonyl-CoA <=> Succinyl-CoA (R00833, EC 5.4.99.2). Catalysed by methylmalonyl-CoA mutase: MMUT (118001434).

Photorespiration (module M00532, partly present):
1) D-Ribulose 1,5-bisphosphate => 2-Phosphoglycolate + 3-Phospho-D-glycerate. Reaction R03140. No gene is listed for this step.
2) 2-Phosphoglycolate => Glycolate. 2-Phosphoglycolate + H2O <=> Glycolate + Orthophosphate (R01334, EC 3.1.3.18). Catalysed by phosphoglycolate phosphatase: PGP (118021724).
3) Glycolate + Oxygen <=> Glyoxylate + Hydrogen peroxide (R00475, EC 1.1.3.15). Catalysed by (S)-2-hydroxy-acid oxidase: HAO2 (118000458), HAO1 (118011250).
4) Hydrogen peroxide => Oxygen. 2 Hydrogen peroxide <=> Oxygen + 2 H2O (R00009, EC 1.11.1.6). Catalysed by catalase: CAT (118015754).
5) From the product of step 3: Glyoxylate + L-Glutamate => 2-Oxoglutarate + Glycine. Glycine + 2-Oxoglutarate <=> Glyoxylate + L-Glutamate (R00372, EC 2.6.1.44). Catalysed by alanine-glyoxylate transaminase / (R)-3-amino-2-methylpropionate-pyruvate transaminase: 118006359, 118006488; alanine-glyoxylate transaminase / serine-glyoxylate transaminase / serine-pyruvate transaminase: AGXT (118011710).
- Alternative to step 5: Glyoxylate => Glycine. L-Alanine + Glyoxylate <=> Pyruvate + Glycine (R00369, EC 2.6.1.44). Catalysed by alanine-glyoxylate transaminase / (R)-3-amino-2-methylpropionate-pyruvate transaminase: 118006359, 118006488; alanine-glyoxylate transaminase / serine-glyoxylate transaminase / serine-pyruvate transaminase: AGXT.
6) Glycine => L-Serine. 5,10-Methylenetetrahydrofolate + Glycine + H2O <=> Tetrahydrofolate + L-Serine (R00945, EC 2.1.2.1). Catalysed by glycine hydroxymethyltransferase: SHMT1 (118000135), SHMT2 (118008677).
7) L-Serine + Glyoxylate <=> Hydroxypyruvate + Glycine (R00588, EC 2.6.1.45). Catalysed by alanine-glyoxylate transaminase / serine-glyoxylate transaminase / serine-pyruvate transaminase: AGXT.
8) Hydroxypyruvate => D-Glycerate. D-Glycerate + NAD+ <=> Hydroxypyruvate + NADH + H+ (R01388, EC 1.1.1.81). Catalysed by glyoxylate/hydroxypyruvate reductase: GRHPR (118017942). Alternatively: D-Glycerate + NADP+ <=> Hydroxypyruvate + NADPH + H+ (R01392, EC 1.1.1.79, 1.1.1.81). Catalysed by glyoxylate/hydroxypyruvate reductase: GRHPR.
9) D-Glycerate => 3-Phospho-D-glycerate. Reaction R01514. No gene is listed for this step.
10) From the product of step 7: Glycine => Ammonia. Glycine + Tetrahydrofolate + NAD+ <=> 5,10-Methylenetetrahydrofolate + Ammonia + CO2 + NADH + H+ (R01221, EC 1.4.1.27). Catalysed by glycine cleavage system P protein (glycine dehydrogenase): GLDC (117999081); dihydrolipoyl dehydrogenase: DLD (118020610); glycine cleavage system T protein (aminomethyltransferase): AMT (118005667); glycine cleavage system H protein: 118004509, 118009782, GCSH (118023536).

Glyoxylate cycle (module M00012, partly present):
1) Acetyl-CoA + Oxaloacetate <=> Citrate. Citrate + CoA <=> Acetyl-CoA + H2O + Oxaloacetate (R00351, EC 2.3.3.1). Catalysed by citrate synthase: CS (118008710).
2) Citrate <=> cis-Aconitate. Citrate <=> cis-Aconitate + H2O (R01325, EC 4.2.1.3). Catalysed by aconitate hydratase: ACO2 (117998629), ACO1 (118018040).
3) cis-Aconitate <=> Isocitrate. Isocitrate <=> cis-Aconitate + H2O (R01900, EC 4.2.1.3). Catalysed by aconitate hydratase: ACO2, ACO1.
4) Isocitrate => Glyoxylate. Reaction R00479. No gene is listed for this step.
5) Acetyl-CoA + Glyoxylate => (S)-Malate. Reaction R00472 or R00473 then R10612. No gene is listed for this step.
6) (S)-Malate <=> Oxaloacetate. (S)-Malate + NAD+ <=> Oxaloacetate + NADH + H+ (R00342, EC 1.1.1.37). Catalysed by malate dehydrogenase: MDH1 (118008069); malate dehydrogenase: MDH2 (117999471), 118017382, 118019439.

Further reactions:
- Acetyl-CoA => Acetoacetyl-CoA. 2 Acetyl-CoA <=> CoA + Acetoacetyl-CoA (R00238, EC 2.3.1.9). Catalysed by acetyl-CoA C-acetyltransferase: 118001865, 118001887, ACAT1 (118013185).
- (2S)-Ethylmalonyl-CoA <=> (2R)-Ethylmalonyl-CoA (R09979, EC 5.1.99.1). Catalysed by methylmalonyl-CoA/ethylmalonyl-CoA epimerase: MCEE.
- Glycolate <=> Glyoxylate. Glycolate + NADP+ <=> Glyoxylate + NADPH + H+ (R00465, EC 1.1.1.79). Catalysed by glyoxylate/hydroxypyruvate reductase: GRHPR.
- L-Glutamate => L-Glutamine. ATP + L-Glutamate + Ammonia <=> ADP + Orthophosphate + L-Glutamine (R00253, EC 6.3.1.2). Catalysed by glutamine synthetase: GLUL (118014356).
- Hydroxypyruvate <=> 2-Hydroxy-3-oxopropanoate (R01394, EC 5.3.1.22). Catalysed by hydroxypyruvate isomerase: HYI (118019522).
- D-Glycerate => 2-Phospho-D-glycerate. D-Glycerate + ATP <=> 2-Phospho-D-glycerate + ADP (R08572, EC 2.7.1.165). Catalysed by glycerate 2-kinase: GLYCTK (118005717).
- Acetate => Acetyl-CoA. ATP + Acetate + CoA <=> AMP + Diphosphate + Acetyl-CoA (R00235, EC 6.2.1.1). Catalysed by acetyl-CoA synthetase: ACSS1 (118011166), ACSS2 (118011409).
- 4-Hydroxy-2-oxoglutarate <=> Pyruvate + Glyoxylate (R00470, EC 4.1.3.16). Catalysed by 4-hydroxy-2-oxoglutarate aldolase: HOGA1 (118024504).
- N-Formylderivatives => Formate. L-Formylkynurenine + H2O <=> Formate + L-Kynurenine (R01959, EC 3.5.1.9). Catalysed by arylformamidase: AFMID (118024408).

Compounds on the reference map, across all species:
Oxygen; CO2; Ammonia; Pyruvate; Acetyl-CoA; L-Glutamate; 2-Oxoglutarate; Hydrogen peroxide; Acetate; Oxaloacetate; Glycine; Succinate; Glyoxylate; L-Aspartate; Formate; L-Glutamine; L-Serine; Succinyl-CoA; Propanoyl-CoA; Glycerone phosphate; Butanoyl-CoA; (S)-Malate; Citrate; Glycolate; Hydroxypyruvate; 3-Phospho-D-glycerate; Oxalate; D-Glycerate; Glycolaldehyde; Isocitrate; Oxalyl-CoA; Acetoacetyl-CoA; cis-Aconitate; meso-Tartaric acid; 2-Phospho-D-glycerate; (S)-Methylmalonyl-CoA; Formyl-CoA; Crotonoyl-CoA; Pentanoyl-CoA; (R,R)-Tartaric acid; Dihydroxyfumarate; 2-Phosphoglycolate; 4-Hydroxy-2-oxoglutarate; 2-Hydroxy-3-oxopropanoate; D-Ribulose 1,5-bisphosphate; (R)-Methylmalonyl-CoA; Ethylene glycol; Mesaconate; 3-Ethylmalate; 3-Oxalomalate; 3-Propylmalate; Formyl phosphate; 2-Hydroxy-3-oxoadipate; 2-Hydroxy-3-oxosuccinate; trans-2,3-Epoxysuccinate; (R)-3-Hydroxybutanoyl-CoA; L-threo-3-Methylaspartate; L-Malyl-CoA; Iminoaspartate; L-erythro-3-Methylmalyl-CoA; 2-Methylfumaryl-CoA; N-Formylderivatives; (2S)-Ethylmalonyl-CoA; (2S)-Methylsuccinyl-CoA; D-erythro-3-Hydroxyaspartate; (2R)-Ethylmalonyl-CoA; D-Ribulose 1-phosphate

Modules complete in this genome:
- Propanoyl-CoA metabolism, propanoyl-CoA => succinyl-CoA (M00741)
- Glycine cleavage system (M00621)

Related pathways:
- Glycolysis / Gluconeogenesis; Citrate cycle (TCA cycle); Pentose phosphate pathway; Ascorbate and aldarate metabolism; Fatty acid degradation; Purine metabolism; Alanine, aspartate and glutamate metabolism; Glycine, serine and threonine metabolism; Cysteine and methionine metabolism; Pyruvate metabolism; Vitamin B6 metabolism; Nitrogen metabolism
